# Coenzyme metabolism > chlorophyll metabolism > chlorophyll catabolism > PAO-phyllobilin pathway > pheophorbide a oxygenase (PAO)

Organism: Amborella trichopoda
Source: MapMan bin assignment (PLAZA 5.0)

Genes assigned to this bin (1):
- ATR0043G010

Identifier: 7.13.2.5.3
Parent bin: Coenzyme metabolism > chlorophyll metabolism > chlorophyll catabolism > PAO-phyllobilin pathway
